N(7)-methylguanine-tRNA biosynthesis in Alteribacillus bidgolensis

Class: tRNA modification. Proteins placed by automatic annotation (unreviewed entries).

Member: tRNA (guanine(46)-N(7))-methyltransferase (EC 2.1.1.33). Genes: trmB (SAMN05216352_102344, A0A1G8ER65)
  guanosine(46) in tRNA + S-adenosyl-L-methionine = N(7)-methylguanosine(46) in tRNA + S-adenosyl-L-homocysteine [RHEA:42708]
